Organism: Prauserella shujinwangii. Proteins placed by automatic annotation (unreviewed entries).

Sub-pathway: 5-oxo-4,5-dihydro-2-furylacetate from catechol
Step 3 of 3: muconolactone Delta-isomerase (EC 5.3.3.4). Genes: B0I33_111134 (A0A2T0LN47)
  (S)-muconolactone = (4,5-dihydro-5-oxofuran-2-yl)-acetate [RHEA:12348]

Pathway: beta-ketoadipate pathway (aromatic compound metabolism) in Prauserella shujinwangii.
